Pyridoxal 5'-phosphate salvage in Cesiribacter andamanensis AMV16

Class: Cofactor metabolism. Proteins placed by automatic annotation (unreviewed entries).

Sub-pathway: pyridoxal 5'-phosphate from pyridoxine 5'-phosphate
Step 1 of 1: pyridoxal 5'-phosphate synthase (EC 1.4.3.5). Genes: pdxH (ADICEAN_00377, M7P1I9)
  pyridoxine 5'-phosphate + O2 = pyridoxal 5'-phosphate + H2O2 [RHEA:15149]
  pyridoxamine 5'-phosphate + O2 + H2O = pyridoxal 5'-phosphate + H2O2 + NH4(+) [RHEA:15817]
